Translation factors in Ureaplasma parvum serovar 3 ATCC 700970

Genome GCF_000006625.1 (Mycoplasmota); 9 of 21 orthologous groups present.

- TufA, Translation elongation factor EF-Tu, a GTPase (COG0050): UU_RS02805 (WP_006688507.1, 394 aa)
- Pth, Peptidyl-tRNA hydrolase (COG0193; EC 3.1.1.29): UU_RS00410 (WP_006688439.1, 186 aa)
  an N-acyl-L-alpha-aminoacyl-tRNA + H2O = an N-acyl-L-amino acid + a tRNA + H(+)
- PrfA, Protein chain release factor RF1 (COG0216): UU_RS00030 (WP_006688457.1, 359 aa)
- Efp, Translation elongation factor P (EF-P)/translation initiation factor 5A (eIF-5A) (COG0231): UU_RS01545 (WP_006688853.1, 188 aa)
- Tsf, Translation elongation factor EF-Ts (COG0264): UU_RS02735 (WP_006688642.1, 291 aa)
- InfC, Translation initiation factor IF-3 (COG0290): UU_RS01190 (WP_006688881.1, 187 aa)
- InfA, Translation initiation factor IF-1 (COG0361): UU_RS01320 (WP_006688844.1, 74 aa)
- FusA, Translation elongation factor EF-G, a GTPase (COG0480): UU_RS02810 (WP_006688607.1, 688 aa)
- InfB, Translation initiation factor IF-2, a GTPase (COG0532): UU_RS01690 (WP_006688753.1, 614 aa)
Not found in this genome: SUI1 (COG0023), SUI2 (COG1093), GCD2 (COG1184), PrfB (COG1186), eRF1 (COG1503), GCD7 (COG1601), TIF6 (COG1976), EFB1 (COG2092), SelB (COG3276), PrfC (COG4108), TEF1 (COG5256), GCD11 (COG5257)
